Acetyl-CoA biosynthesis in Marinomonas aquimarina

Class: Metabolic intermediate biosynthesis. Proteins placed by automatic annotation (unreviewed entries).

Sub-pathway: acetyl-CoA from acetate
Step 1 of 2: acetate kinase (EC 2.7.2.1). Genes: ackA (MAQ5080_01903, A0A1A8TG86)
  acetate + ATP = acetyl phosphate + ADP [RHEA:11352]
Step 2 of 2: phosphate acetyltransferase (EC 2.3.1.8). Genes: pta (MAQ5080_01902, A0A1A8TE96)
  acetyl-CoA + phosphate = acetyl phosphate + CoA [RHEA:19521]
